One subsystem of KBase model GCF_000317045.1, a genome-scale metabolic model of Geitlerinema sp. PCC 7407: 43 reactions and 10 genes.
The model file names no subsystems; reactions are grouped by the subsystem or pathway that their identifiers have in BiGG, VMH, KEGG or MetaCyc, so a group may be only a fragment of its pathway.

reaction | equation | compartment | EC | gene rule | PMID
diacylglycerol kinase (n-C14:1) | ATP + 1,2-Diacyl-sn-glycerol ditetradec-7-enoyl ⇌ ADP + 1,2-ditetradec-7-enoyl-sn-glycerol 3-phosphate | cytosol | 2.7.1.107 | GEI7407_RS08535 | -
CDP-diacylglycerol synthetase (n-C14:1) | CTP + 1,2-ditetradec-7-enoyl-sn-glycerol 3-phosphate ⇌ PPi + H+ + CDP-1,2-ditetradec-7-enoylglycerol | cytosol | 2.7.7.41 | GEI7407_RS12260 | -
Phosphatidylglycerol synthase (n-C14:1) | Glycerol-3-phosphate + CDP-1,2-ditetradec-7-enoylglycerol ⇌ CMP + Phosphatidylglycerophosphate ditetradec-7-enoyl | cytosol | 2.7.8.5 | GEI7407_RS02680 | -
Glycerophosphodiester phosphodiesterase (Glycerophosphoglycerol) | H2O + Glycerophosphoglycerol → H+ + Glycerol-3-phosphate + Glycerol | cytosol | 3.1.4.46 | GEI7407_RS17040 | -
sn-Glycerol-3-phosphate:NADP+ 2-oxidoreductase | NADP + Glycerol-3-phosphate ⇌ NADPH + H+ + Glycerone-phosphate | cytosol | 1.1.1.94 | GEI7407_RS11140 and GEI7407_RS06770 | -
sn-Glycerol-3-phosphate:NAD+ 2-oxidoreductase | NAD + Glycerol-3-phosphate ⇌ NADH + H+ + Glycerone-phosphate | cytosol | 1.1.1.8, 1.1.1.94 | GEI7407_RS11140 and GEI7407_RS06770 | -
glycerol-3-phosphate acyltransferase (C18:0) | H+ + Glycerol-3-phosphate + Octadecanoyl-ACP → ACP + 1-octadecanoyl-sn-glycerol 3-phosphate | cytosol | 2.3.1.15 | GEI7407_RS11990 and GEI7407_RS11405 | -
1-octadecanoyl-sn-glycerol 3-phosphate O-acyltransferase (n-C18:0) | 2 H+ + Octadecanoyl-ACP + 1-octadecanoyl-sn-glycerol 3-phosphate → ACP + 1,2-dioctadecanoyl-sn-glycerol 3-phosphate | cytosol | 2.3.1.51 | GEI7407_RS12005 and GEI7407_RS06715 | -
CDP-diacylglycerol synthetase (n-C18:0) | CTP + 1,2-dioctadecanoyl-sn-glycerol 3-phosphate ⇌ PPi + H+ + CDP-1,2-dioctadecanoylglycerol | cytosol | 2.7.7.41 | GEI7407_RS12260 | -
Phosphatidylglycerol synthase (n-C18:0) | Glycerol-3-phosphate + CDP-1,2-dioctadecanoylglycerol ⇌ CMP + Phosphatidylglycerophosphate dioctadecanoyl | cytosol | 2.7.8.5 | GEI7407_RS02680 | -
phosphatidylglycerol phosphate phosphatase (n-C18:0) | H2O + Phosphatidylglycerophosphate dioctadecanoyl → Phosphate + H+ + Phosphatidylglycerol dioctadecanoyl | cytosol | 3.1.3.27 | - | -
Phosphatidylserine syntase (n-C18:0) | L-Serine + CDP-1,2-dioctadecanoylglycerol → CMP + 2 H+ + phosphatidylserine dioctadecanoyl | cytosol | 2.7.8.8 | - | -
Phosphatidylserine decarboxylase (n-C18:0) | 2 H+ + phosphatidylserine dioctadecanoyl → CO2 + phosphatidylethanolamine dioctadecanoyl | cytosol | 4.1.1.65 | - | -
diacylglycerol kinase (n-C18:0) | ATP + 1,2-Diacyl-sn-glycerol dioctadecanoyl ⇌ ADP + 1,2-dioctadecanoyl-sn-glycerol 3-phosphate | cytosol | 2.7.1.107 | GEI7407_RS08535 | -
Phosphatidylglycerol synthase (n-C16:0) | Glycerol-3-phosphate + CDP-1,2-dihexadecanoylglycerol ⇌ CMP + Phosphatidylglycerophosphate dihexadecanoyl | cytosol | 2.7.8.5 | GEI7407_RS02680 | -
Phosphatidylglycerol synthase (n-C18:1) | Glycerol-3-phosphate + CDP-1,2-dioctadec-11-enoylglycerol ⇌ CMP + Phosphatidylglycerophosphate dioctadec-11-enoyl | cytosol | 2.7.8.5 | GEI7407_RS02680 | -
glycerol-3-phosphate acyltransferase (C12:0) | Glycerol-3-phosphate + Dodecanoyl-ACP → ACP + 1-dodecanoyl-sn-glycerol 3-phosphate | cytosol | 2.3.1.15 | GEI7407_RS11990 and GEI7407_RS11405 | -
1-tetradecanoyl-sn-glycerol 3-phosphate O-acyltransferase (n-C12:0) | H+ + Dodecanoyl-ACP + 1-dodecanoyl-sn-glycerol 3-phosphate → ACP + 1,2-didodecanoyl-sn-glycerol 3-phosphate | cytosol | 2.3.1.51 | GEI7407_RS12005 and GEI7407_RS06715 | -
CDP-diacylglycerol synthetase (n-C12:0) | CTP + 1,2-didodecanoyl-sn-glycerol 3-phosphate ⇌ PPi + H+ + CDP-1,2-didodecanoylglycerol | cytosol | 2.7.7.41 | GEI7407_RS12260 | -
Phosphatidylglycerol synthase (n-C12:0) | Glycerol-3-phosphate + CDP-1,2-didodecanoylglycerol ⇌ CMP + Phosphatidylglycerophosphate didodecanoyl | cytosol | 2.7.8.5 | GEI7407_RS02680 | -
diacylglycerol kinase (n-C12:0) | ATP + 1,2-Diacyl-sn-glycerol didodecanoyl ⇌ ADP + 1,2-didodecanoyl-sn-glycerol 3-phosphate | cytosol | 2.7.1.107 | GEI7407_RS08535 | -
glycerol-3-phosphate acyltransferase (C14:0) | Glycerol-3-phosphate + Myristoyl-ACP → ACP + 1-tetradecanoyl-sn-glycerol 3-phosphate | cytosol | 2.3.1.15 | GEI7407_RS11990 and GEI7407_RS11405 | -
1-tetradecanoyl-sn-glycerol 3-phosphate O-acyltransferase (n-C14:0) | H+ + Myristoyl-ACP + 1-tetradecanoyl-sn-glycerol 3-phosphate → ACP + 1,2-ditetradecanoyl-sn-glycerol 3-phosphate | cytosol | 2.3.1.51 | GEI7407_RS12005 and GEI7407_RS06715 | -
CDP-diacylglycerol synthetase (n-C14:0) | CTP + 1,2-ditetradecanoyl-sn-glycerol 3-phosphate ⇌ PPi + H+ + CDP-1,2-ditetradecanoylglycerol | cytosol | 2.7.7.41 | GEI7407_RS12260 | -
Phosphatidylglycerol synthase (n-C14:0) | Glycerol-3-phosphate + CDP-1,2-ditetradecanoylglycerol ⇌ CMP + Phosphatidylglycerophosphate ditetradecanoyl | cytosol | 2.7.8.5 | GEI7407_RS02680 | -
diacylglycerol kinase (n-C14:0) | ATP + 1,2-Diacyl-sn-glycerol ditetradecanoyl ⇌ ADP + 1,2-ditetradecanoyl-sn-glycerol 3-phosphate | cytosol | 2.7.1.107 | GEI7407_RS08535 | -
glycerol-3-phosphate acyltransferase (C18:1) | 2 H+ + Glycerol-3-phosphate + Octadecenoyl-ACP → ACP + 1-octadec-11-enoyl-sn-glycerol 3-phosphate | cytosol | 2.3.1.15 | GEI7407_RS11990 and GEI7407_RS11405 | -
1-octadec-7-enoyl-sn-glycerol 3-phosphate O-acyltransferase (n-C18:1) | H+ + Octadecenoyl-ACP + 1-octadec-11-enoyl-sn-glycerol 3-phosphate → ACP + 1,2-dioctadec-11-enoyl-sn-glycerol 3-phosphate | cytosol | 2.3.1.51 | GEI7407_RS12005 and GEI7407_RS06715 | -
diacylglycerol kinase (n-C18:1) | ATP + 1,2-Diacyl-sn-glycerol dioctadec-11-enoyl ⇌ ADP + 1,2-dioctadec-11-enoyl-sn-glycerol 3-phosphate | cytosol | 2.7.1.107 | GEI7407_RS08535 | -
CDP-diacylglycerol synthetase (n-C18:1) | CTP + 1,2-dioctadec-11-enoyl-sn-glycerol 3-phosphate ⇌ PPi + H+ + CDP-1,2-dioctadec-11-enoylglycerol | cytosol | 2.7.7.41 | GEI7407_RS12260 | -
glycerol-3-phosphate acyltransferase (C14:1) | 2 H+ + Glycerol-3-phosphate + Tetradecenoyl-ACP → ACP + 1-tetradec-7-enoyl-sn-glycerol 3-phosphate | cytosol | 2.3.1.15 | GEI7407_RS11990 and GEI7407_RS11405 | -
1-tetradec-7-enoyl-sn-glycerol 3-phosphate O-acyltransferase (n-C14:1) | H+ + Tetradecenoyl-ACP + 1-tetradec-7-enoyl-sn-glycerol 3-phosphate → ACP + 1,2-ditetradec-7-enoyl-sn-glycerol 3-phosphate | cytosol | 2.3.1.51 | GEI7407_RS12005 and GEI7407_RS06715 | -
glycerol-3-phosphate acyltransferase (C16:1) | 2 H+ + Glycerol-3-phosphate + Hexadecenoyl-ACP → ACP + 1-hexadec-9-enoyl-sn-glycerol 3-phosphate | cytosol | 2.3.1.15 | GEI7407_RS11990 and GEI7407_RS11405 | -
1-hexadec-7-enoyl-sn-glycerol 3-phosphate O-acyltransferase (n-C16:1) | H+ + Hexadecenoyl-ACP + 1-hexadec-9-enoyl-sn-glycerol 3-phosphate → ACP + 1,2-dihexadec-9-enoyl-sn-glycerol 3-phosphate | cytosol | 2.3.1.51 | GEI7407_RS12005 and GEI7407_RS06715 | -
CDP-diacylglycerol synthetase (n-C16:1) | CTP + 1,2-dihexadec-9-enoyl-sn-glycerol 3-phosphate ⇌ PPi + H+ + CDP-1,2-dihexadec-9-enoylglycerol | cytosol | 2.7.7.41 | GEI7407_RS12260 | -
Phosphatidylglycerol synthase (n-C16:1) | Glycerol-3-phosphate + CDP-1,2-dihexadec-9-enoylglycerol ⇌ CMP + Phosphatidylglycerophosphate dihexadec-9-enoyl | cytosol | 2.7.8.5 | GEI7407_RS02680 | -
diacylglycerol kinase (n-C16:1) | ATP + 1,2-Diacyl-sn-glycerol dihexadec-9-enoyl ⇌ ADP + 1,2-dihexadec-9-enoyl-sn-glycerol 3-phosphate | cytosol | 2.7.1.107 | GEI7407_RS08535 | -
glycerol-3-phosphate acyltransferase (C16:0) | 2 H+ + Glycerol-3-phosphate + Palmitoyl-ACP → ACP + 1-hexadecanoyl-sn-glycerol 3-phosphate | cytosol | 2.3.1.15 | GEI7407_RS11990 and GEI7407_RS11405 | -
1-hexadecanoyl-sn-glycerol 3-phosphate O-acyltransferase (n-C16:0) | H+ + Palmitoyl-ACP + 1-hexadecanoyl-sn-glycerol 3-phosphate → ACP + 1,2-dihexadecanoyl-sn-glycerol 3-phosphate | cytosol | 2.3.1.51 | GEI7407_RS12005 and GEI7407_RS06715 | -
diacylglycerol kinase (n-C16:0) | ATP + 1,2-Diacyl-sn-glycerol dihexadecanoyl ⇌ ADP + 1,2-dihexadecanoyl-sn-glycerol 3-phosphate | cytosol | 2.7.1.107 | GEI7407_RS08535 | -
CDP-diacylglycerol synthetase (n-C16:0) | CTP + 1,2-dihexadecanoyl-sn-glycerol 3-phosphate ⇌ PPi + H+ + CDP-1,2-dihexadecanoylglycerol | cytosol | 2.7.7.41 | GEI7407_RS12260 | -
sn-Glycero-3-phosphocholine glycerophosphohydrolase | H2O + Glycerophosphocholine → H+ + Glycerol-3-phosphate + Choline | cytosol | 3.1.4.2, 3.1.4.46 | GEI7407_RS17040 | -
sn-Glycero-3-phosphoethanolamine glycerophosphohydrolase | H2O + Glycerophosphoethanolamine → H+ + Glycerol-3-phosphate + Aminoethanol | cytosol | 3.1.4.2, 3.1.4.46 | GEI7407_RS17040 | -

Genes: GEI7407_RS12005, GEI7407_RS06715, GEI7407_RS08535, GEI7407_RS12260, GEI7407_RS17040, GEI7407_RS11140, GEI7407_RS06770, GEI7407_RS11990, GEI7407_RS11405, GEI7407_RS02680

Subsystem: Glycerophospholipid metabolism